Heme biosynthesis in Massilia antarctica P8398

Genome GCF_015689335.1 (Betaproteobacteria); 12 of 14 orthologous groups present.

- GlnS, Glutamyl-tRNA synthetase (COG0008; EC 6.1.1.17): IV454_RS15640 (WP_206092179.1, 585 aa), IV454_RS18160 (WP_206087223.1, 464 aa), IV454_RS31400 (WP_206089479.1, 362 aa)
  tRNA(Glu) + L-glutamate + ATP = L-glutamyl-tRNA(Glu) + AMP + diphosphate
- HemA, Glutamyl-tRNA reductase (COG0373; EC 1.2.1.70): IV454_RS08575 (WP_054265545.1, 424 aa)
  (S)-4-amino-5-oxopentanoate + tRNA(Glu) + NADP(+) = L-glutamyl-tRNA(Glu) + NADPH + H(+)
- HemL, Glutamate-1-semialdehyde aminotransferase (COG0001; EC 5.4.3.8): IV454_RS03140 (WP_206090253.1, 429 aa)
  (S)-4-amino-5-oxopentanoate = 5-aminolevulinate
- HemB, Delta-aminolevulinic acid dehydratase (porphobilinogen synthase) (COG0113; EC 4.2.1.24): IV454_RS10575 (WP_206091417.1, 336 aa)
  2 5-aminolevulinate = porphobilinogen + 2 H2O + H(+)
- HemC, Porphobilinogen deaminase (COG0181; EC 2.5.1.61): IV454_RS28935 (WP_282445629.1, 319 aa)
  4 porphobilinogen + H2O = hydroxymethylbilane + 4 NH4(+)
- HemD, Uroporphyrinogen-III synthase (COG1587; EC 4.2.1.75): IV454_RS28930 (WP_206089076.1, 256 aa)
  hydroxymethylbilane = uroporphyrinogen III + H2O
- HemE, Uroporphyrinogen-III decarboxylase (COG0407; EC 4.1.1.37): IV454_RS06810 (WP_206090848.1, 361 aa)
  uroporphyrinogen III + 4 H(+) = coproporphyrinogen III + 4 CO2
- HemF, Coproporphyrinogen III oxidase, oxygen-dependent (COG0408; EC 1.3.3.3): IV454_RS02210 (WP_206090009.1, 303 aa)
  coproporphyrinogen III + O2 + 2 H(+) = protoporphyrinogen IX + 2 CO2 + 2 H2O
- HemN, Coproporphyrinogen III oxidase, SAM-dependent (COG0635; EC 1.3.98.3): IV454_RS00415 (WP_206089710.1, 412 aa), IV454_RS21205 (WP_206087701.1, 472 aa), IV454_RS25135 (WP_206088355.1, 433 aa)
  coproporphyrinogen III + 2 S-adenosyl-L-methionine = protoporphyrinogen IX + 2 5'-deoxyadenosine + 2 L-methionine + 2 CO2
- HemY, Protoporphyrinogen IX oxidase (COG1232; EC 1.3.3.4): IV454_RS15335 (WP_206092135.1, 890 aa), IV454_RS26315 (WP_206088569.1, 435 aa)
  protoporphyrinogen IX + 3 O2 = protoporphyrin IX + 3 H2O2
- HemJ, Protoporphyrinogen oxidase HemJ (COG1981; EC 1.3.99.-): IV454_RS05205 (WP_206090608.1, 136 aa)
- HemH, Protoheme ferro-lyase (ferrochelatase) (COG0276; EC 4.99.1.1): IV454_RS04695 (WP_206090523.1, 368 aa)
Not found in this genome: FldA (COG0716), CysG2 (COG1648)
